# Degradation of flavonoids - Mycobacterium cookii
KEGG pathway mcoo00946
Organism: Mycobacterium cookii (Prokaryotes > Bacteria > Actinomycetota > Mycobacterium)
Projected from a reference pathway through KEGG orthologs, so not all of it need apply to this organism.
Class: Metabolism > Biosynthesis of other secondary metabolites

[Reactions]
- Daidzin => Daidzein. Daidzin + H2O <=> Daidzein + beta-D-Glucose (R13051, EC 3.2.1.21). Catalysed by beta-glucosidase: MCOO_01720.
- Genistin => Genistein. Genistin + H2O <=> Genistein + beta-D-Glucose (R13052, EC 3.2.1.21). Catalysed by beta-glucosidase: MCOO_01720.
- Isoquercitrin => Quercetin. Isoquercitrin + H2O <=> Quercetin + beta-D-Glucose (R13065, EC 3.2.1.21). Catalysed by beta-glucosidase: MCOO_01720.
- Naringenin 7-O-beta-D-glucoside => Naringenin. Naringenin 7-O-beta-D-glucoside + H2O <=> Naringenin + beta-D-Glucose (R13081, EC 3.2.1.21). Catalysed by beta-glucosidase: MCOO_01720.
